Protein homeostasis > ubiquitin-proteasome system > ubiquitin-fold protein conjugation > Cullin-based ubiquitylation complexes > CUL3-BTB E3 ubiquitin ligase complexes > BTB/POZ substrate adaptor activities > substrate adaptor (BPM)
Miscanthus sinensis, MapMan bin assignment (PLAZA 5.0)

Identifier: 19.2.2.8.2.2.6
Parent bin: Protein homeostasis > ubiquitin-proteasome system > ubiquitin-fold protein conjugation > Cullin-based ubiquitylation complexes > CUL3-BTB E3 ubiquitin ligase complexes > BTB/POZ substrate adaptor activities

Genes assigned to this bin (6):
- Misin01G053800
- Misin03G007600
- Misin03G036100
- Misin03G358900
- Misin04G000800
- Misin04G378500
